Organism: Bacteroides faecichinchillae. Proteins placed by automatic annotation (unreviewed entries).

Sub-pathway: L-threonine from L-aspartate
Step 1 of 5: aspartate kinase (EC 2.7.2.4). Genes: SAMN05444349_13921 (A0A1M5EXG1)
  L-aspartate + ATP = 4-phospho-L-aspartate + ADP [RHEA:23776]
Step 1 of 5: aspartate kinase (EC 2.7.2.4); homoserine dehydrogenase (EC 1.1.1.3). Genes: SAMN05444349_1114 (A0A1M4YQM2)
  L-aspartate + ATP = 4-phospho-L-aspartate + ADP [RHEA:23776]
  L-homoserine + NAD(+) = L-aspartate 4-semialdehyde + NADH + H(+) [RHEA:15757]
  L-homoserine + NADP(+) = L-aspartate 4-semialdehyde + NADPH + H(+) [RHEA:15761]
Step 2 of 5: aspartate-semialdehyde dehydrogenase (EC 1.2.1.11). Genes: asd (SAMN05444349_10359, A0A1M4U8S6)
  L-aspartate 4-semialdehyde + phosphate + NADP(+) = 4-phospho-L-aspartate + NADPH + H(+) [RHEA:24284]
Step 5 of 5: threonine synthase (EC 4.2.3.1). Genes: SAMN05444349_1112 (A0A1M4YQR2)
  O-phospho-L-homoserine + H2O = L-threonine + phosphate [RHEA:10840]

Pathway: L-threonine biosynthesis (amino-acid biosynthesis) in Bacteroides faecichinchillae.
